Organism: Pyrolobus fumarii 1A, genome GCF_000223395.1 (Crenarchaeota); 12 of 21 orthologous groups of one pathway present.

- SUI1, Translation initiation factor 1 (eIF-1/SUI1) (COG0023): PYRFU_RS03535 (WP_014026263.1, 101 aa)
- Efp, Translation elongation factor P (EF-P)/translation initiation factor 5A (eIF-5A) (COG0231): PYRFU_RS00875 (WP_014025712.1, 135 aa)
- InfA, Translation initiation factor IF-1 (COG0361): PYRFU_RS09620 (WP_048192821.1, 114 aa)
- FusA, Translation elongation factor EF-G, a GTPase (COG0480): PYRFU_RS08790 (WP_014027322.1, 739 aa)
- InfB, Translation initiation factor IF-2, a GTPase (COG0532): PYRFU_RS09230 (WP_048192042.1, 615 aa)
- SUI2, Translation initiation factor 2, alpha subunit (eIF-2alpha) (COG1093): PYRFU_RS00995 (WP_014025736.1, 268 aa)
- eRF1, Peptide chain release factor 1 (eRF1) (COG1503): PYRFU_RS09425 (WP_014027449.1, 357 aa)
- GCD7, Translation initiation factor 2, beta subunit (eIF-2beta)/eIF-5 N-terminal domain (COG1601): PYRFU_RS09340 (WP_014027431.1, 160 aa)
- TIF6, Translation initiation factor 6 (eIF-6) (COG1976): PYRFU_RS04890 (WP_014026527.1, 230 aa)
- EFB1, Translation elongation factor EF-1beta (COG2092): PYRFU_RS00595 (WP_014025661.1, 94 aa)
- TEF1, Translation elongation factor EF-1alpha (GTPase) (COG5256): PYRFU_RS01200 (WP_014025778.1, 438 aa)
- GCD11, Translation initiation factor 2, gamma subunit (eIF-2gamma, GTPase) (COG5257): PYRFU_RS07170 (WP_014026993.1, 422 aa)
Not found in this genome: TufA (COG0050), Pth (COG0193), PrfA (COG0216), Tsf (COG0264), InfC (COG0290), GCD2 (COG1184), PrfB (COG1186), SelB (COG3276), PrfC (COG4108)

Pathway or system: Translation factors.
